Photosynthesis > photorespiration > aminotransferase activities > serine-glyoxylate transaminase
Miscanthus sinensis, MapMan bin assignment (PLAZA 5.0)

Identifier: 1.3.3.2
Parent bin: Photosynthesis > photorespiration > aminotransferase activities

Genes assigned to this bin (3):
- Misin07G226600
- Misin13G187900
- Misin13G188300
